Alternate Carbon Metabolism in Rhodothermus marinus DSM 4252
Subsystem of EMBL GEMs Rhodothermus marinus DSM 4252, a genome-scale metabolic model of Rhodothermus marinus DSM 4252. It holds 98 reactions and 64 genes.
The model file names no subsystems; reactions are grouped by the subsystem or pathway that their identifiers have in BiGG, VMH, KEGG or MetaCyc, so a group may be only a fragment of its pathway.

1. S-Propane-1,2-diol facilitated transport (12PPDt)
   (S)-Propane-1,2-diol [extracellular space] <-> (S)-Propane-1,2-diol [cytosol]

2. Lacaldehyde reductase (S-propane-1,2-diol forming) (LCARS), EC 1.1.1.77
   H+ + L-Lactaldehyde + NADH <-> (S)-Propane-1,2-diol + NAD+  (cytosol)
   Genes: WP_014067569.1

3. 2-dehydro-D-gluconate reductase (NADH) (2DGLCNRx)
   H+ + NADH + 2-Dehydro-D-gluconate -> D-Gluconate + NAD+  (cytosol)
   Genes: WP_012843241.1

4. 5-dehydro-D-gluconate reductase (5DGLCNR), EC 1.1.1.69
   5-Dehydro-D-gluconate + H+ + NADPH <-> D-Gluconate + NADP+  (cytosol)
   Genes: WP_012844025.1 or WP_012844695.1

5. Gluconokinase (GNK), EC 2.7.1.12
   ATP + D-Gluconate -> 6-Phospho-D-gluconate + ADP + H+  (cytosol)
   Genes: WP_012843067.1

6. 2-dehydro-D-gluconate reductase (NADPH) (2DGLCNRy), EC 1.1.1.215
   H+ + NADPH + 2-Dehydro-D-gluconate -> D-Gluconate + NADP+  (cytosol)
   Genes: WP_012843241.1

7. 2hh24dd hydratase (2HH24DDH1)
   H2O + 2-Hydroxyhepta-2-4-dienedioate -> 2,4-Dihydroxyhept-2-enedioate  (cytosol)
   Genes: WP_012844916.1

8. 2,4-dihydroxyhept-2-ene-1,7-dioic acid aldolase (DHEDAA), EC 4.1.2.52
   2,4-Dihydroxyhept-2-enedioate -> Pyruvate + Succinic semialdehyde  (cytosol)

9. Methylisocitrate lyase (MCITL2), EC 4.1.3.30
   Methylisocitrate <-> Pyruvate + Succinate  (cytosol)
   Genes: WP_012842622.1

10. 3-oxoacid CoA-transferase (Succinyl-CoA: 3-methylbutanoate) (OCOAT2r)
   Succinyl-CoA + 3-Methylbutanoic acid <-> Succinate + Isovaleryl-CoA  (cytosol)

11. 4-methyl-2-oxopentaoate dehydrogenase (ferredoxin) (VOR1b)
   4-Methyl-2-oxopentanoate + CoA + Ferredoxin (oxidized form 4:2) <-> CO2 + H+ + Isovaleryl-CoA + Ferredoxin (reduced form 4:2)  (cytosol)

12. Pyruvate synthase (POR3b)
   2-Oxobutanoate + CoA + Ferredoxin (oxidized form 4:2) <-> CO2 + H+ + Propanoyl-CoA + Ferredoxin (reduced form 4:2)  (cytosol)

13. 3-methyl-2-oxopentanoate dehydrogenase (ferredoxin) (VOR3b)
   (S)-3-Methyl-2-oxopentanoate + CoA + Ferredoxin (oxidized form 4:2) <-> CO2 + H+ + 2-Methylbutanoyl-CoA + Ferredoxin (reduced form 4:2)  (cytosol)

14. 2-methylcitrate synthase (MCITS), EC 2.3.3.5
   H2O + Oxaloacetate + Propanoyl-CoA -> 2-Methylcitrate + CoA + H+  (cytosol)

15. 2-methylcitrate dehydratase (MCITD), EC 4.2.1.79
   2-Methylcitrate -> Cis-2-Methylaconitate + H2O  (cytosol)
   Genes: WP_012842563.1

16. 2-methylisocitrate dehydratase (MICITDr), EC 4.2.1.99
   Cis-2-Methylaconitate + H2O <-> Methylisocitrate  (cytosol)
   Genes: WP_012844576.1

17. Acetate-CoA ligase (ADP-forming) (ACCOAL), EC 6.2.1.13
   ATP + CoA + Propionate (n-C3:0) -> ADP + Phosphate + Propanoyl-CoA  (cytosol)
   Genes: WP_012843997.1

18. N-acetylmuramate 6-phosphate hydrolase (ACM6PH), EC 4.2.1.126
   N-acetylmuramate 6-phosphate + H2O -> N-Acetyl-D-glucosamine 6-phosphate + D-Lactate  (cytosol)
   Genes: WP_012845233.1

19. N-acetylmannosamine 6-phosphate epimerase (AMANAPEr), EC 5.1.3.9
   N-Acetyl-D-mannosamine 6-phosphate <-> N-Acetyl-D-glucosamine 6-phosphate  (cytosol)

20. Alcohol dehydrogenase (methanol) (ALCD1), EC 1.1.1.244
   Methanol + NAD+ <-> Formaldehyde + H+ + NADH  (cytosol)
   Genes: WP_012845258.1

21. Alcohol dehydrogenase (butanol) (ALCD4), EC 1.1.1, 1.1.1.-
   NAD+ + Butanol <-> Butanal + H+ + NADH  (cytosol)

22. Aldehyde dehydrogenase (butanal, NAD) (ALDD4)
   Butanal + H2O + NAD+ -> Butyrate (n-C4:0) + 2 H+ + NADH  (cytosol)
   Genes: WP_014067569.1

23. Allantoate amidohydrolase (ALLTAMH), EC 3.5.3.9
   Allantoate + 2 H+ + 2 H2O -> CO2 + 2 Ammonium + (-)-Ureidoglycolate  (cytosol)

24. N-acetyl-D-mannosamine kinase (AMANK), EC 2.7.1.60
   N-Acetyl-D-mannosamine + ATP -> N-Acetyl-D-mannosamine 6-phosphate + ADP + H+  (cytosol)
   Genes: WP_012845038.1

25. L-fucose isomerase (ARABDI), EC 5.3.1.3
   D Arabinose <-> D-Ribulose  (cytosol)
   Genes: WP_012844040.1

26. L-arabinose isomerase (ARAI), EC 5.3.1.4
   L-Arabinose <-> L-Ribulose  (cytosol)

27. L-ribulokinase (L-ribulose) (RBK_L1), EC 2.7.1.16
   ATP + L-Ribulose -> ADP + H+ + L-Ribulose 5-phosphate  (cytosol)
   Genes: WP_012842983.1

28. L-ribulose-phosphate 4-epimerase (RBP4E), EC 5.1.3.4
   L-Ribulose 5-phosphate <-> D-Xylulose 5-phosphate  (cytosol)
   Genes: WP_012842984.1

29. Arginine deiminase (ARGDr), EC 3.5.3.6
   L-Arginine + H2O -> L-Citrulline + Ammonium  (cytosol)
   Genes: WP_012844297.1 or WP_012844977.1

30. Diacetylchitobiose-6-phosphate hydrolase (DC6PH)
   Diacetylchitobiose-6-phosphate + H2O -> N-Acetyl-D-glucosamine + N-Acetyl-D-glucosamine 6-phosphate  (cytosol)

31. Fatty acid oxidation (Butanoyl-CoA ) (FAO4)
   Butanoyl-CoA + FAD + H2O + NAD+ -> Acetoacetyl-CoA + FADH2 + H+ + NADH  (cytosol)

32. Glycerol-3-phosphate dehydrogenase (NADP) (G3PD2), EC 1.1.1.94
   Glycerol 3-phosphate + NADP+ <-> Dihydroxyacetone phosphate + H+ + NADPH  (cytosol)
   Genes: WP_012843772.1

33. Alkaline phosphatase (ALKP), EC 3.1.3.2
   Dihydroxyacetone phosphate + H2O -> Dihydroxyacetone + Phosphate  (cytosol)
   Genes: WP_012843038.1 or WP_012843743.1

34. Rhamnulose-1-phosphate aldolase (RMPA), EC 4.1.2.19
   L-Rhamnulose 1-phosphate <-> Dihydroxyacetone phosphate + L-Lactaldehyde  (cytosol)

35. Tagatose-bisphosphate aldolase (TGBPA), EC 4.1.2.40
   D-Tagatose 1,6-biphosphate <-> Dihydroxyacetone phosphate + Glyceraldehyde 3-phosphate  (cytosol)

36. Lactaldehyde dehydrogenase (LCADi), EC 1.2.1.22
   H2O + L-Lactaldehyde + NAD+ -> 2 H+ + L-Lactate + NADH  (cytosol)
   Genes: WP_014067569.1

37. Glycerol-3-phosphatase (G3PT), EC 3.1.3.21
   Glycerol 3-phosphate + H2O -> Glycerol + Phosphate  (cytosol)
   Genes: WP_012842904.1

38. Glucosamine-6-phosphate deaminase (G6PDA), EC 3.5.99.6
   D-Glucosamine 6-phosphate + H2O -> D-Fructose 6-phosphate + Ammonium  (cytosol)
   Genes: WP_012843721.1 or WP_012844569.1

39. D-fructose 6-phosphate phosphatase (F6PP)
   D-Fructose 6-phosphate + H2O -> D-Fructose + Phosphate  (cytosol)
   Genes: WP_012842904.1

40. Hexokinase (D-fructose:ATP) (HEX7), EC 2.7.1.4
   ATP + D-Fructose -> ADP + D-Fructose 6-phosphate + H+  (cytosol)
   Genes: WP_012842631.1

41. Mannose-6-phosphate isomerase (MAN6PI), EC 5.3.1.8
   D-Mannose 6-phosphate <-> D-Fructose 6-phosphate  (cytosol)
   Genes: WP_012845096.1

42. D-galactose 1-phosphatase (GAL1PPpp), EC 3.1.3.94
   Alpha-D-Galactose 1-phosphate + H2O -> D-Galactose + Phosphate  (periplasm)
   Genes: WP_012844475.1

43. L-galactonate oxidoreductase (GALCTLO), EC 1.1.1.
   L-Galactonate + NAD+ -> H+ + NADH + D-Tagaturonate  (cytosol)

44. Glucuronate isomerase (D-galacturonate) (GUI2), EC 5.3.1.12
   D-Galacturonate <-> D-Tagaturonate  (cytosol)
   Genes: WP_012844792.1

45. A-galactosidase (melibiose) (GALS3), EC 3.2.1.22
   H2O + Melibiose -> D-Galactose + D-Glucose  (cytosol)
   Genes: WP_012842804.1 or WP_012844180.1

46. Galactokinase (GALKr), EC 2.7.1.6
   ATP + D-Galactose <-> ADP + Alpha-D-Galactose 1-phosphate + H+  (cytosol)
   Genes: WP_012843004.1

47. UDPglucose--hexose-1-phosphate uridylyltransferase (UGLT), EC 2.7.7.12
   Alpha-D-Galactose 1-phosphate + UDPglucose <-> D-Glucose 1-phosphate + UDPgalactose  (cytosol)
   Genes: WP_012843006.1

48. Phosphoglucomutase (PGMT), EC 5.4.2.5
   D-Glucose 1-phosphate <-> D-Glucose 6-phosphate  (cytosol)
   Genes: WP_012842888.1 or WP_012844331.1

49. Alpha,alpha-trehalose-phosphate synthase (UDP-forming) (TRE6PS), EC 2.4.1.15
   D-Glucose 6-phosphate + UDPglucose -> H+ + Alpha,alpha'-Trehalose 6-phosphate + UDP  (cytosol)
   Genes: WP_012843486.1

50. Trehalose-6-phosphate hydrolase (TRE6PH), EC 3.2.1.93
   H2O + Alpha,alpha'-Trehalose 6-phosphate -> D-Glucose 6-phosphate + D-Glucose  (cytosol)
   Genes: WP_012844308.1

51. Trehalose-phosphatase (TRE6PP), EC 3.1.3.12
   H2O + Alpha,alpha'-Trehalose 6-phosphate -> Phosphate + Trehalose  (cytosol)
   Genes: WP_012843487.1

52. Maltose trehalose isomerase (MTI), EC 5.4.99.16
   Trehalose <-> Maltose  (cytosol)
   Genes: WP_012844308.1

53. Amylomaltase (maltotriose) (AMALT1), EC 2.4.1.25
   Maltose + Maltotriose -> D-Glucose + Maltotetraose  (cytosol)
   Genes: WP_012843508.1

54. Amylomaltase (maltotetraose) (AMALT2), EC 2.4.1.25
   Maltose + Maltotetraose -> D-Glucose + Maltopentaose  (cytosol)
   Genes: WP_012843508.1

55. Amylomaltase (maltopentaose) (AMALT3), EC 2.4.1.25
   Maltose + Maltopentaose -> D-Glucose + Maltohexaose  (cytosol)
   Genes: WP_012843508.1

56. Amylomaltase (maltohexaose) (AMALT4), EC 2.4.1.25
   Maltose + Maltohexaose -> D-Glucose + Maltoheptaose  (cytosol)
   Genes: WP_012843508.1

57. Maltodextrin glucosidase (maltoheptaose) (MLTG5), EC 3.2.1.20
   H2O + Maltoheptaose -> D-Glucose + Maltohexaose  (cytosol)
   Genes: WP_012842804.1 or WP_012844180.1

58. Maltodextrin glucosidase (maltohexaose) (MLTG4), EC 3.2.1.20
   H2O + Maltohexaose -> D-Glucose + Maltopentaose  (cytosol)
   Genes: WP_012842804.1 or WP_012844180.1

59. Maltodextrin glucosidase (maltopentaose) (MLTG3), EC 3.2.1.74
   H2O + Maltopentaose -> D-Glucose + Maltotetraose  (cytosol)
   Genes: WP_012842804.1 or WP_012844180.1

60. Maltodextrin glucosidase (maltotetraose) (MLTG2)
   H2O + Maltotetraose -> D-Glucose + Maltotriose  (cytosol)
   Genes: WP_012842804.1 or WP_012844180.1

61. Maltodextrin glucosidase (maltotriose) (MLTG1), EC 3.2.1.20
   H2O + Maltotriose -> D-Glucose + Maltose  (cytosol)
   Genes: WP_012842804.1 or WP_012844180.1

62. Alpha,alpha-trehalase (TREH), EC 3.2.1.28
   H2O + Trehalose -> 2 D-Glucose  (cytosol)
   Genes: WP_012842639.1 or WP_012843017.1 or WP_012844269.1

63. UDPglucose 4-epimerase (UDPG4E), EC 5.1.3.2
   UDPglucose <-> UDPgalactose  (cytosol)
   Genes: WP_012843636.1 or WP_012843818.1

64. Galactitol-1-phosphate dehydrogenase (GLTPD), EC 1.1.1.251, 1.1.1.
   Galactitol 1-phosphate + NAD+ <-> H+ + NADH + D-Tagatose 6-phosphate  (cytosol)

65. Phosphofructokinase (PFK_2), EC 2.7.1.56
   ATP + D-Tagatose 6-phosphate -> ADP + H+ + D-Tagatose 1,6-biphosphate  (cytosol)
   Genes: WP_012844822.1

66. Glucuronate isomerase (D-glucuronate) (GUI1), EC 5.3.1.12
   D-Glucuronate <-> D-Fructuronate  (cytosol)
   Genes: WP_012844792.1

67. Mannonate oxidoreductase (MANAO), EC 1.1.1.57
   D-Mannonate + NAD+ <-> D-Fructuronate + H+ + NADH  (cytosol)

68. Hydroxypyruvate isomerase (HPYRI), EC 5.3.1.22
   Hydroxypyruvate <-> 2-Hydroxy-3-oxopropanoate  (cytosol)
   Genes: WP_012842939.1

69. Tartronate semialdehyde reductase (TRSARr), EC 1.1.1.60
   2-Hydroxy-3-oxopropanoate + H+ + NADH <-> (R)-Glycerate + NAD+  (cytosol)

70. Hydroxypyruvate reductase (NADH) (HPYRRx), EC 1.1.1.81
   H+ + Hydroxypyruvate + NADH -> (R)-Glycerate + NAD+  (cytosol)
   Genes: WP_012843241.1

71. Hydroxypyruvate reductase (NADPH) (HPYRRy), EC 1.1.1.81
   H+ + Hydroxypyruvate + NADPH -> (R)-Glycerate + NADP+  (cytosol)
   Genes: WP_012843241.1

72. L-idonate 5-dehydrogenase (IDOND), EC 1.1.1.366
   5-Dehydro-D-gluconate + H+ + NADH <-> L-Idonate + NAD+  (cytosol)

73. Ketoinositol reductase (INOSR)
   Myo-Inositol + NADP+ <-> H+ + NADPH + 2-Inosose  (cytosol)
   Genes: WP_012844236.1

74. B-galactosidase (LACZ), EC 3.2.1.23
   H2O + Lactose -> D-Galactose + D-Glucose  (cytosol)
   Genes: WP_012843049.1 or WP_012844435.1

75. B-galactosidase (LACZpp), EC 3.2.1.23
   H2O + Lactose -> D-Galactose + D-Glucose  (periplasm)
   Genes: WP_012843049.1 or WP_012843584.1

76. D-mannonate hydrolyase (MNNH), EC 4.2.1.8
   D-Mannonate -> 2-Dehydro-3-deoxy-D-gluconate + H2O  (cytosol)

77. 2-dehydro-3-deoxygluconokinase (DDGLK), EC 2.7.1.45
   2-Dehydro-3-deoxy-D-gluconate + ATP -> 2-Dehydro-3-deoxy-D-gluconate 6-phosphate + ADP + H+  (cytosol)
   Genes: WP_012843662.1

78. Ring 1,2-phenylacetyl-CoA epoxidase (NADPH) (PACCOAE)
   H+ + NADPH + O2 + Phenylacetyl-CoA -> H2O + NADP+ + Ring 1,2-epoxyphenylacetyl-CoA  (cytosol)

79. Ring 1,2-epoxyphenylacetyl-CoA isomerase (oxepin-CoA forming) (REPHACCOAI)
   Ring 1,2-epoxyphenylacetyl-CoA <-> 2-oxepin-2(3H)-ylideneacetyl-CoA  (cytosol)
   Genes: WP_012844049.1 or WP_012844693.1

80. Oxepin-CoA hydrolase/ 3-oxo-5,6-dehydrosuberyl-CoA semialdehyde dehydrogenase (NADP+) (OXCOAHDH)
   2-oxepin-2(3H)-ylideneacetyl-CoA + 2 H2O + NADP+ -> 3-oxo-5,6-dehydrosuberyl-CoA + 2 H+ + NADPH  (cytosol)
   Genes: WP_012844054.1

81. 3-oxo-5,6-dehydrosuberyl-CoA thiolase (OXDHCOAT), EC 2.3.1.223
   3-oxo-5,6-dehydrosuberyl-CoA + CoA -> 2,3-dehydroadipyl-CoA + Acetyl-CoA  (cytosol)
   Genes: (WP_012844049.1 and WP_012844052.1) or (WP_012844052.1 and WP_012844693.1)

82. 2,3-dehydroadipyl-CoA hydratase (DHACOAH), EC 4.2.1.17
   2,3-dehydroadipyl-CoA + H2O <-> (3S)-3-Hydroxyadipyl-CoA  (cytosol)
   Genes: WP_012844048.1

83. 3-hydroxyadipyl-CoA dehydrogenase (NAD+) (HADPCOADH3), EC 1.1.1.35
   (3S)-3-Hydroxyadipyl-CoA + NAD+ <-> H+ + NADH + 3-Oxoadipyl-CoA  (cytosol)

84. Phosphoglycolate phosphatase (PGLYCP), EC 3.1.3.18
   2-Phosphoglycolate + H2O -> Glycolate + Phosphate  (cytosol)
   Genes: WP_012844800.1

85. Phosphomannomutase (PMANM), EC 5.4.2.8
   D-Mannose 1-phosphate <-> D-Mannose 6-phosphate  (cytosol)
   Genes: WP_012842888.1 or WP_012844280.1

86. Mannose 6-phosphate phosphatase (MN6PP)
   H2O + D-Mannose 6-phosphate -> D-Mannose + Phosphate  (cytosol)
   Genes: WP_012842904.1 or WP_012844907.1

87. Hexokinase (D-mannose:ATP) (HEX4), EC 2.7.1.7
   ATP + D-Mannose -> ADP + H+ + D-Mannose 6-phosphate  (cytosol)

88. Phosphopentomutase (PPM), EC 5.4.2, 5.4.2.2, 5.4.2.7
   Alpha-D-Ribose 1-phosphate <-> Alpha-D-Ribose 5-phosphate  (cytosol)
   Genes: WP_012842888.1

89. Ribose 5-phosphate phosphatase (R5PP)
   H2O + Alpha-D-Ribose 5-phosphate -> Phosphate + D-Ribose  (cytosol)
   Genes: WP_012842904.1

90. Phosphopentomutase 2 (deoxyribose) (PPM2), EC 5.4.2.7
   2-Deoxy-D-ribose 1-phosphate <-> 2-Deoxy-D-ribose 5-phosphate  (cytosol)

91. Deoxyribose-phosphate aldolase (DRPA), EC 4.1.2.4
   2-Deoxy-D-ribose 5-phosphate -> Acetaldehyde + Glyceraldehyde 3-phosphate  (cytosol)
   Genes: WP_012843561.1

92. Aldehyde dehydrogenase (acetaldehyde, NAD) (ALDD2x), EC 1.2.1.5
   Acetaldehyde + H2O + NAD+ -> Acetate + 2 H+ + NADH  (cytosol)
   Genes: WP_012843009.1 or WP_014067569.1 or WP_041806333.1

93. L-rhamnose isomerase (RMI), EC 5.3.1.14
   L-Rhamnose <-> L-Rhamnulose  (cytosol)
   Genes: WP_012843202.1

94. Rhamnulokinase (RMK), EC 2.7.1.5
   ATP + L-Rhamnulose -> ADP + H+ + L-Rhamnulose 1-phosphate  (cytosol)
   Genes: WP_012843203.1

95. Xylose isomerase (XYLI1), EC 5.3.1.5
   D-Xylose <-> D-Xylulose  (cytosol)

96. Xylulokinase (XYLK), EC 2.7.1.17
   ATP + D-Xylulose -> ADP + H+ + D-Xylulose 5-phosphate  (cytosol)
   Genes: WP_012842951.1 or WP_012842983.1

97. L-xylulokinase (XYLK2), EC 2.7.1.53
   ATP + L-Xylulose -> ADP + H+ + L-Xylulose 5-phosphate  (cytosol)
   Genes: WP_012842983.1

98. L-xylulose 5-phosphate 3-epimerase (X5PL3E), EC 5.1.3.22
   L-Xylulose 5-phosphate -> L-Ribulose 5-phosphate  (cytosol)

Genes: WP_012843241.1, WP_012844916.1, WP_012844025.1, WP_012844695.1, WP_012843997.1, WP_012845233.1, WP_012845258.1, WP_012843009.1, WP_014067569.1, WP_041806333.1, WP_012843038.1, WP_012843743.1, WP_012843508.1, WP_012845038.1, WP_012844040.1, WP_012844297.1, WP_012844977.1, WP_012843662.1, WP_012844048.1, WP_012843561.1, WP_012842904.1, WP_012843772.1, WP_012843721.1, WP_012844569.1, WP_012844475.1, WP_012843004.1, WP_012842804.1, WP_012844180.1, WP_012843067.1, WP_012844792.1, WP_012842631.1, WP_012842939.1, WP_012844236.1, WP_012843049.1, WP_012844435.1, WP_012843584.1, WP_012845096.1, WP_012842563.1, WP_012842622.1, WP_012844576.1, WP_012844907.1, WP_012844308.1, WP_012844054.1, WP_012844049.1, WP_012844052.1, WP_012844693.1, WP_012844822.1, WP_012844800.1, WP_012842888.1, WP_012844331.1, WP_012844280.1, WP_012842983.1, WP_012842984.1, WP_012843202.1, WP_012843203.1, WP_012843487.1, WP_012843486.1, WP_012842639.1, WP_012843017.1, WP_012844269.1, WP_012843636.1, WP_012843818.1, WP_012843006.1, WP_012842951.1